Pathway: Tryptophan metabolism - Alicyclobacillus mengziensis
KEGG pathway afx00380
Organism: Alicyclobacillus mengziensis (Prokaryotes > Bacteria > Bacilli > Alicyclobacillus)
Genes are placed on KEGG's reference pathway by orthology. The organism may not use every step.
Class: Metabolism > Amino acid metabolism

Reactions
* L-Formylkynurenine => L-Kynurenine. L-Formylkynurenine + H2O <=> Formate + L-Kynurenine (R01959, EC 3.5.1.9). Catalysed by arylformamidase: JZ786_08900.
* 3-Hydroxy-L-kynurenine => 3-Hydroxyanthranilate. 3-Hydroxy-L-kynurenine + H2O <=> 3-Hydroxyanthranilate + L-Alanine (R02668, EC 3.7.1.3). Catalysed by kynureninase: kynU (JZ786_21745).
* 2-Amino-3-carboxymuconate semialdehyde => 2-Aminomuconate semialdehyde. 2-Amino-3-carboxymuconate semialdehyde <=> 2-Aminomuconate semialdehyde + CO2 (R04323, EC 4.1.1.45). Catalysed by aminocarboxymuconate-semialdehyde decarboxylase: JZ786_10900.
* 3-Hydroxyanthranilate => Cinnavalininate. 2 3-Hydroxyanthranilate + 4 Oxygen <=> Cinnavalininate + 2 Superoxide + 2 Hydrogen peroxide + 2 H+ (R02670, EC 1.11.1.21). Catalysed by catalase-peroxidase: katG (JZ786_10765).
* Indole-3-acetaldehyde => Indole-3-acetate. Indole-3-acetaldehyde + NAD+ + H2O <=> Indole-3-acetate + NADH + H+ (R02678, EC 1.2.1.3). Catalysed by aldehyde dehydrogenase (NAD+): JZ786_10680, JZ786_13230.
* (Indol-3-yl)acetamide => Indole-3-acetate. (Indol-3-yl)acetamide + H2O <=> Indole-3-acetate + Ammonia (R03096, EC 3.5.1.4). Catalysed by amidase: JZ786_02125, JZ786_08205, JZ786_18150.
* L-Formylkynurenine => Formylanthranilate. L-Formylkynurenine + H2O <=> Formylanthranilate + L-Alanine (R03936, EC 3.7.1.3). Catalysed by kynureninase: kynU.
* Formylanthranilate => Anthranilate. Formylanthranilate + H2O <=> Formate + Anthranilate (R00988, EC 3.5.1.9). Catalysed by arylformamidase: JZ786_08900.
* L-Kynurenine => Anthranilate. L-Kynurenine + H2O <=> Anthranilate + L-Alanine (R00987, EC 3.7.1.3). Catalysed by kynureninase: kynU.
* 2-Oxoadipate => Glutaryl-CoA. 2-Oxoadipate + CoA + NAD+ <=> Glutaryl-CoA + CO2 + NADH + H+ (R01933, EC 1.2.1.-). Catalysed by dihydrolipoyl dehydrogenase: lpdA (JZ786_04270), lpdA (JZ786_14755); 2-oxoglutarate dehydrogenase E2 component (dihydrolipoamide succinyltransferase): odhB (JZ786_14515).
* Crotonoyl-CoA => (S)-3-Hydroxybutanoyl-CoA. (S)-3-Hydroxybutanoyl-CoA <=> Crotonoyl-CoA + H2O (R03026, EC 4.2.1.17). Catalysed by enoyl-CoA hydratase: JZ786_01700.
* Acetoacetyl-CoA => Acetyl-CoA. 2 Acetyl-CoA <=> CoA + Acetoacetyl-CoA (R00238, EC 2.3.1.9). Catalysed by acetyl-CoA C-acetyltransferase: JZ786_00575, JZ786_00745.
* 5-Hydroxy-N-formylkynurenine => 5-Hydroxykynurenine. 5-Hydroxy-N-formylkynurenine + H2O <=> 5-Hydroxykynurenine + Formate (R04911, EC 3.5.1.9). Catalysed by arylformamidase: JZ786_08900.
* 5-Hydroxyindoleacetaldehyde => 5-Hydroxyindoleacetate. 5-Hydroxyindoleacetaldehyde + NAD+ + H2O <=> 5-Hydroxyindoleacetate + H+ + NADH (R04903, EC 1.2.1.3). Catalysed by aldehyde dehydrogenase (NAD+): JZ786_10680, JZ786_13230.
